Organism: Stenotrophomonas maltophilia K279a. Proteins placed by automatic annotation (unreviewed entries).

Sub-pathway: glutathione from L-cysteine and L-glutamate
Step 2 of 2: glutathione synthase (EC 6.3.2.3). Genes: gshB (Smlt3675, B2FR38)
  gamma-L-glutamyl-L-cysteine + glycine + ATP = glutathione + ADP + phosphate + H(+) [RHEA:13557]

Pathway: glutathione biosynthesis (sulfur metabolism) in Stenotrophomonas maltophilia K279a.
